A KEGG organism pathway
Organism: Aristaeella lactis (Prokaryotes > Bacteria > Clostridia > Aristaeella)
Genes are placed on KEGG's reference pathway by orthology. The organism may not use every step.
Only part of this genome's gene assignments is listed here.

Reactions
S-Adenosylmethioninamine => 5'-Methylthioadenosine. S-Adenosylmethioninamine + Putrescine <=> 5'-Methylthioadenosine + Spermidine (R01920, EC 2.5.1.16). Catalysed by spermidine synthase: speE (JYE50_13160).
5'-Methylthioadenosine => 5-Methylthio-D-ribose. 5'-Methylthioadenosine + H2O <=> Adenine + 5-Methylthio-D-ribose (R01401, EC 3.2.2.9). Catalysed by adenosylhomocysteine nucleosidase: mtnN (JYE50_13635).
4-Phospho-L-aspartate => L-Aspartate 4-semialdehyde. L-Aspartate 4-semialdehyde + Orthophosphate + NADP+ <=> 4-Phospho-L-aspartate + NADPH + H+ (R02291, EC 1.2.1.11). Catalysed by aspartate-semialdehyde dehydrogenase: asd (JYE50_02560).
L-Homoserine <=> O-Succinyl-L-homoserine. Succinyl-CoA + L-Homoserine <=> CoA + O-Succinyl-L-homoserine (R01777, EC 2.3.1.46). Catalysed by homoserine O-succinyltransferase/O-acetyltransferase: metA (JYE50_05025).
S-Adenosyl-L-methionine <=> S-Adenosyl-L-homocysteine (R10404, EC 2.1.1.-). Catalysed by putative AdoMet-dependent methyltransferase: JYE50_10360.
S-Adenosyl-L-homocysteine => S-Ribosyl-L-homocysteine. S-Adenosyl-L-homocysteine + H2O <=> S-Ribosyl-L-homocysteine + Adenine (R00194, EC 3.2.2.9). Catalysed by adenosylhomocysteine nucleosidase: mtnN.
S-Adenosyl-L-methionine => S-Adenosyl-L-homocysteine. S-Adenosyl-L-methionine + DNA cytosine <=> S-Adenosyl-L-homocysteine + 5-Methylcytosine in DNA (R04858, EC 2.1.1.37). Catalysed by DNA (cytosine-5)-methyltransferase 1: dcm (JYE50_10745).
O-Acetyl-L-serine + Hydrogen sulfide => L-Cysteine. O-Acetyl-L-serine + Hydrogen sulfide <=> L-Cysteine + Acetate (R00897, EC 2.5.1.47). Catalysed by cysteine synthase: cysK (JYE50_00585), cysK (JYE50_13770).
L-Homoserine => O-Acetyl-L-homoserine. Acetyl-CoA + L-Homoserine <=> CoA + O-Acetyl-L-homoserine (R01776, EC 2.3.1.31). Catalysed by homoserine O-succinyltransferase/O-acetyltransferase: metA.
L-Cysteine <=> D-Cysteine (R00903, EC 5.1.1.10). Catalysed by amino-acid racemase: JYE50_15085.
O-Phospho-L-serine <=> 3-Phosphonooxypyruvate. O-Phospho-L-serine + 2-Oxoglutarate <=> 3-Phosphonooxypyruvate + L-Glutamate (R04173, EC 2.6.1.52). Catalysed by phosphoserine aminotransferase: serC (JYE50_05875).
O-Phospho-L-serine => L-Cysteine. O-Phospho-L-serine + Hydrogen sulfide <=> L-Cysteine + Orthophosphate (R07274, EC 2.5.1.47). Catalysed by cysteine synthase: cysK.

This pathway is Cysteine and methionine metabolism - Aristaeella lactis.
KEGG pathway alac00270
Class: Metabolism > Amino acid metabolism

Modules complete in this genome
Cysteine biosynthesis, serine => cysteine (M00021)
